Organism: Nakamurella aerolata. Proteins placed by automatic annotation (unreviewed entries).

Sub-pathway: D-alanine from L-alanine
Step 1 of 1: alanine racemase (EC 5.1.1.1). Genes: alr (HKD39_09240, A0A849A9W2)
  L-alanine = D-alanine [RHEA:20249]

Pathway: D-alanine biosynthesis (amino-acid biosynthesis) in Nakamurella aerolata.
